Organism: Solanum tuberosum
Source: MapMan bin assignment (Mercator4 v7, UniTato)

Subgroup 1 (1):
Soltu.DM.03G022630

Subgroup 2 (1):
Soltu.DM.03G009790

MapMan bin: 25 > 1 > 4 > 2
Identifier: 25.1.4.2
Parent bin: 25 > 1 > 4
Child terms with annotated genes: 25 > 1 > 4 > 2 > 2 (1); 25 > 1 > 4 > 2 > 1 (1)
